Pathway: Cobalamin transport and metabolism - Ralstonia mannitolilytica
KEGG pathway rmn04980
Organism: Ralstonia mannitolilytica (Prokaryotes > Bacteria > Betaproteobacteria > Ralstonia)
Projected from a reference pathway through KEGG orthologs, so not all of it need apply to this organism.
Only part of this genome's gene assignments is listed here.
Class: Organismal Systems > Digestive system

[Interactions and regulation (reference wiring, genes placed by orthology)]
  TK49_16280 [MMAB] activates Cob(II)alamin by binding.

[Genes]
  TK49_04515: 5-methyltetrahydrofolate--homocysteine methyltransferase [K00548; EC 2.1.1.13]
  TK49_16280: ATP--cobalamin adenosyltransferase [K00798; EC 2.5.1.17]
